Organism: Prevotella multiformis DSM 16608. Proteins placed by automatic annotation (unreviewed entries).

Member: dTDP-4-dehydrorhamnose 3,5-epimerase (EC 5.1.3.13). Genes: rfbC (HMPREF9141_2077, F0F910)
  dTDP-4-dehydro-6-deoxy-alpha-D-glucose = dTDP-4-dehydro-beta-L-rhamnose [RHEA:16969]
Member: dTDP-4-dehydrorhamnose reductase (EC 1.1.1.133). Genes: rfbD (HMPREF9141_0941, F0F5S5)
  dTDP-beta-L-rhamnose + NADP(+) = dTDP-4-dehydro-beta-L-rhamnose + NADPH + H(+) [RHEA:21796]

Pathway: dTDP-L-rhamnose biosynthesis (carbohydrate biosynthesis) in Prevotella multiformis DSM 16608.
